Cell wall organisation > cellulose > cellulose synthase complex (CSC) > CSC assembly
Marchantia polymorpha, MapMan bin assignment (MapMan store resource 538)

Identifier: 21.1.1.2
Parent bin: Cell wall organisation > cellulose > cellulose synthase complex (CSC)
Child terms with annotated genes: Cell wall organisation > cellulose > cellulose synthase complex (CSC) > CSC assembly > regulatory protein (STELLO) (1)

Cell wall organisation > cellulose > cellulose synthase complex (CSC) > CSC assembly > regulatory protein (STELLO) (1):
- mapoly0004s0304
